# Butanoate metabolism - Anaerobacillus isosaccharinicus
KEGG pathway aia00650
Organism: Anaerobacillus isosaccharinicus (Prokaryotes > Bacteria > Bacilli > Anaerobacillus)
Genes are placed on KEGG's reference pathway by orthology. The organism may not use every step.
Class: Metabolism > Carbohydrate metabolism

## Ketone body biosynthesis, acetyl-CoA => acetoacetate/3-hydroxybutyrate/acetone (module M00088, partly present)
(1) Acetyl-CoA <=> Acetoacetyl-CoA. 2 Acetyl-CoA <=> CoA + Acetoacetyl-CoA (R00238, EC 2.3.1.9). Catalysed by acetyl-CoA C-acetyltransferase: AWH56_006475, AWH56_019535.
(2) Acetoacetyl-CoA + Acetyl-CoA => (S)-3-Hydroxy-3-methylglutaryl-CoA. Reaction R01978. No gene is listed for this step.
(3) (S)-3-Hydroxy-3-methylglutaryl-CoA => Acetoacetate + Acetyl-CoA. (S)-3-Hydroxy-3-methylglutaryl-CoA <=> Acetyl-CoA + Acetoacetate (R01360, EC 4.1.3.4). Catalysed by hydroxymethylglutaryl-CoA lyase: AWH56_000735.
(4) Acetoacetate <=> (R)-3-Hydroxybutanoate. (R)-3-Hydroxybutanoate + NAD+ <=> Acetoacetate + NADH + H+ (R01361, EC 1.1.1.30). Catalysed by 3-hydroxybutyrate dehydrogenase: AWH56_013115.
(5) From the product of step 3: Acetoacetate => Acetone. Reaction R01366. No gene is listed for this step.

## Further reactions
  4-Aminobutanoate <=> Succinate semialdehyde. 4-Aminobutanoate + 2-Oxoglutarate <=> Succinate semialdehyde + L-Glutamate (R01648, EC 2.6.1.19). Catalysed by 4-aminobutyrate aminotransferase / (S)-3-amino-2-methylpropionate transaminase / 5-aminovalerate transaminase: gabT (AWH56_019845).
  Acetoacetate <=> Acetoacetyl-CoA. Succinyl-CoA + Acetoacetate <=> Succinate + Acetoacetyl-CoA (R00410, EC 2.8.3.5). Catalysed by 3-oxoacid CoA-transferase subunit A: AWH56_000720, AWH56_013135; 3-oxoacid CoA-transferase subunit B: AWH56_000715, AWH56_013140.
  Acetoacetyl-CoA <=> Acetoacetate. Acetoacetyl-CoA + Acetate <=> Acetoacetate + Acetyl-CoA (R01359, EC 2.8.3.8). Catalysed by acetate CoA/acetoacetate CoA-transferase alpha subunit: AWH56_019860; acetate CoA/acetoacetate CoA-transferase beta subunit: AWH56_019855.
  Succinate <=> Fumarate. Quinone + Succinate <=> Hydroquinone + Fumarate (R02164, EC 1.3.5.1). Catalysed by succinate dehydrogenase flavoprotein subunit: sdhA (AWH56_014600); succinate dehydrogenase iron-sulfur subunit: sdhB (AWH56_014605); succinate dehydrogenase cytochrome b subunit: AWH56_014595.
  Pyruvate => Acetyl-CoA. Acetyl-CoA + Formate <=> CoA + Pyruvate (R00212, EC 2.3.1.54). Catalysed by formate C-acetyltransferase: pflB (AWH56_026030).
  Pyruvate => (S)-2-Acetolactate. (S)-2-Acetolactate + CO2 <=> 2 Pyruvate (R00226, EC 2.2.1.6). Catalysed by acetolactate synthase I/II/III large subunit: AWH56_005590, ilvB (AWH56_014675); acetolactate synthase I/III small subunit: ilvN (AWH56_014680).
  (R)-Acetoin <=> (R,R)-Butane-2,3-diol. (R,R)-Butane-2,3-diol + NAD+ <=> (R)-Acetoin + NADH + H+ (R02946, EC 1.1.1.4). Catalysed by (R,R)-butanediol dehydrogenase / meso-butanediol dehydrogenase / diacetyl reductase: AWH56_013590.
  Diacetyl => (R)-Acetoin. (R)-Acetoin + NAD+ <=> Diacetyl + NADH + H+ (R02855, EC 1.1.1.303). Catalysed by (R,R)-butanediol dehydrogenase / meso-butanediol dehydrogenase / diacetyl reductase: AWH56_013590.
  Pyruvate => Acetyl-CoA. 2 Reduced ferredoxin + Acetyl-CoA + CO2 + 2 H+ <=> 2 Oxidized ferredoxin + Pyruvate + CoA (R01196, EC 1.2.7.1, 1.2.7.11). Catalysed by pyruvate ferredoxin oxidoreductase alpha subunit: AWH56_019265; pyruvate ferredoxin oxidoreductase gamma subunit: AWH56_019270; 2-oxoglutarate/2-oxoacid ferredoxin oxidoreductase subunit alpha: AWH56_017715, AWH56_025115; 2-oxoglutarate/2-oxoacid ferredoxin oxidoreductase subunit beta: AWH56_017720, AWH56_025110.
  Butanal => Butanoyl-CoA. Butanal + CoA + NAD+ <=> Butanoyl-CoA + NADH + H+ (R01172, EC 1.2.1.10). Catalysed by acetaldehyde dehydrogenase / alcohol dehydrogenase: adhE (AWH56_010370).
  Butanoyl-CoA <=> Butanoylphosphate. Butanoyl-CoA + Orthophosphate <=> CoA + Butanoylphosphate (R01174, EC 2.3.1.19). Catalysed by phosphate butyryltransferase: yqiS (AWH56_025990).
  Butanoyl-CoA => Crotonoyl-CoA. Butanoyl-CoA + FAD <=> FADH2 + Crotonoyl-CoA (R01175, EC 1.3.8.1). Catalysed by butyryl-CoA dehydrogenase: AWH56_006460.
  Butanoyl-CoA <=> Butanoic acid. Butanoyl-CoA + Acetate <=> Butanoic acid + Acetyl-CoA (R01179, EC 2.8.3.8). Catalysed by acetate CoA/acetoacetate CoA-transferase alpha subunit: AWH56_019860; acetate CoA/acetoacetate CoA-transferase beta subunit: AWH56_019855.
  Butanoic acid <=> Butanoylphosphate. ATP + Butanoic acid <=> ADP + Butanoylphosphate (R01688, EC 2.7.2.7). Catalysed by butyrate kinase: buk (AWH56_025980).
  Crotonoyl-CoA <=> (S)-3-Hydroxybutanoyl-CoA. (S)-3-Hydroxybutanoyl-CoA <=> Crotonoyl-CoA + H2O (R03026, EC 4.2.1.150). Catalysed by short-chain-enoyl-CoA hydratase: AWH56_000730.
  (S)-3-Hydroxybutanoyl-CoA <=> Acetoacetyl-CoA. (S)-3-Hydroxybutanoyl-CoA + NAD+ <=> Acetoacetyl-CoA + NADH + H+ (R01975, EC 1.1.1.35). Catalysed by 3-hydroxyacyl-CoA dehydrogenase: AWH56_004110.
  (S)-3-Hydroxybutanoyl-CoA <=> Acetoacetyl-CoA. (S)-3-Hydroxybutanoyl-CoA + NADP+ <=> Acetoacetyl-CoA + NADPH + H+ (R01976, EC 1.1.1.157). Catalysed by 3-hydroxybutyryl-CoA dehydrogenase: AWH56_006470.
  (R)-3-Hydroxybutanoyl-CoA <=> Acetoacetyl-CoA. (R)-3-Hydroxybutanoyl-CoA + NADP+ <=> Acetoacetyl-CoA + NADPH + H+ (R01977, EC 1.1.1.36). Catalysed by acetoacetyl-CoA reductase: AWH56_019470.
  (R)-3-Hydroxybutanoyl-CoA <=> Crotonoyl-CoA. (R)-3-Hydroxybutanoyl-CoA <=> Crotonoyl-CoA + H2O (R03027, EC 4.2.1.55). Catalysed by 3-hydroxybutyryl-CoA dehydratase: AWH56_019445.
  (R)-3-Hydroxybutanoyl-CoA <=> Poly-beta-hydroxybutyrate. n (R)-3-Hydroxybutanoyl-CoA <=> Poly-beta-hydroxybutyrate + n CoA (R04254, EC 2.3.1.304). Catalysed by poly[(R)-3-hydroxyalkanoate] polymerase subunit PhaC: AWH56_002150, phaC (AWH56_019475).
  meso-2,3-Butanediol <=> (S)-Acetoin. meso-2,3-Butanediol + NAD+ <=> (S)-Acetoin + NADH + H+ (R10504, EC 1.1.1.-). Catalysed by (R,R)-butanediol dehydrogenase / meso-butanediol dehydrogenase / diacetyl reductase: AWH56_013590.
